1-deoxy-D-xylulose 5-phosphate biosynthesis in Clostridium argentinense CDC 2741

Class: Metabolic intermediate biosynthesis. Proteins placed by automatic annotation (unreviewed entries).

Sub-pathway: 1-deoxy-D-xylulose 5-phosphate from D-glyceraldehyde 3-phosphate and pyruvate
Step 1 of 1: 1-deoxy-D-xylulose-5-phosphate synthase (EC 2.2.1.7). Genes: dxs (U732_3765, A0A0C1U5P8)
  D-glyceraldehyde 3-phosphate + pyruvate + H(+) = 1-deoxy-D-xylulose 5-phosphate + CO2 [RHEA:12605]
